Ether lipid metabolism - Sulfidibacter corallicola
KEGG pathway scor00565
Organism: Sulfidibacter corallicola (Prokaryotes > Bacteria > Acidobacteriota > Sulfidibacter)
Derived from the reference map by orthology, which does not show that the pathway is active here.
Class: Metabolism > Lipid metabolism

Reactions:
  O-1-Alk-1-enyl-2-acyl-sn-glycero-3-phosphoethanolamine => 1-Alkenyl-2-acylglycerol. O-1-Alk-1-enyl-2-acyl-sn-glycero-3-phosphoethanolamine + H2O <=> 1-Alkenyl-2-acylglycerol + Ethanolamine phosphate (R07381, EC 3.1.4.3). Catalysed by phospholipase C: J3U87_08035.
  Acylglycerone phosphate => O-Alkylglycerone phosphate. Acylglycerone phosphate + Long-chain alcohol <=> O-Alkylglycerone phosphate + Long-chain acid anion (R04311, EC 2.5.1.26). Catalysed by alkyldihydroxyacetonephosphate synthase: J3U87_27095.
